Alanine and Aspartate Metabolism in Paenibacillus darwinianus Br
Subsystem of EMBL GEMs Paenibacillus darwinianus Br, a genome-scale metabolic model of Paenibacillus darwinianus Br. It holds 6 reactions and 9 genes.
The model file names no subsystems; reactions are grouped by the subsystem or pathway that their identifiers have in BiGG, VMH, KEGG or MetaCyc, so a group may be only a fragment of its pathway.

1. Alanine racemase, EC 5.1.1.1
   L-Alanine ⇌ D-Alanine  (cytosol)
   Genes: WP_036584368.1

2. L-alanine transaminase, EC 2.6.1.2
   2-Oxoglutarate + L-Alanine ⇌ L-Glutamate + Pyruvate  (cytosol)
   Genes: WP_036582142.1 or WP_081793797.1

3. Aspartate transaminase, EC 2.6.1.1
   2-Oxoglutarate + L-Aspartate ⇌ L-Glutamate + Oxaloacetate  (cytosol)
   Genes: WP_036581341.1 or WP_036586119.1 or WP_036586205.1 or WP_081793797.1

4. L-asparaginase, EC 3.5.1.38
   L-Asparagine + H2O → L-Aspartate + Ammonium  (cytosol)
   Genes: WP_081793714.1

5. Asparagine synthase (glutamine-hydrolysing), EC 6.3.5.4
   L-Aspartate + ATP + L-Glutamine + H2O → AMP + L-Asparagine + L-Glutamate + H+ + Diphosphate  (cytosol)
   Genes: WP_036585714.1

6. L-aspartate oxidase, EC 1.4.3.2
   L-Aspartate + H2O + O2 → Hydrogen peroxide + Ammonium + Oxaloacetate  (cytosol)
   Genes: WP_036667211.1